Glyoxylate Metabolism in Gemmobacter nectariphilus DSM 15620
Subsystem of EMBL GEMs Gemmobacter nectariphilus DSM 15620, a genome-scale metabolic model of Gemmobacter nectariphilus DSM 15620. It holds 3 reactions and 2 genes.
The model file names no subsystems; reactions are grouped by the subsystem or pathway that their identifiers have in BiGG, VMH, KEGG or MetaCyc, so a group may be only a fragment of its pathway.

- Glyoxylate + H+ + Nicotinamide adenine dinucleotide - reduced -> Glycolate + Nicotinamide adenine dinucleotide in the cytosol. Glycolate dehydrogenase (NAD) (EC 1.1.1.79), encoded by WP_028030330.1 or WP_084450729.1.
- Glyoxylate + H+ + Nicotinamide adenine dinucleotide phosphate - reduced -> Glycolate + Nicotinamide adenine dinucleotide phosphate in the cytosol. Glycolate dehydrogenase (NADP) (EC 1.1.1.79), encoded by WP_028030330.1 or WP_084450729.1.
- ATP + Coenzyme A + Oxalate -> AMP + Oxalyl-CoA + Diphosphate in the cytosol. OXACOAL (EC 6.2.1.8), no gene assigned.